Organism: Coriobacterium glomerans PW2, genome GCF_000195315.1 (Actinomycetota); 5 of 9 orthologous groups of one pathway present.

- NadB, Aspartate oxidase (COG0029; EC 1.4.3.16): CORGL_RS02760 (WP_013708399.1, 665 aa)
- PncB, Nicotinate phosphoribosyltransferase (COG1488; EC 6.3.4.21): CORGL_RS03425 (WP_013708525.1, 505 aa)
- NadD, Nicotinate mononucleotide adenylyltransferase (COG1057; EC 2.7.7.18): CORGL_RS04400 (WP_041739190.1, 220 aa)
- NadE, NAD+ synthase (COG0171; EC 6.3.1.5): CORGL_RS03675 (WP_013708575.1, 693 aa)
- PncC, Nicotinamide mononucleotide deamidase (COG1546; EC 3.5.1.42): CORGL_RS05020 (WP_041738621.1, 167 aa)
Not found in this genome: NadA (COG0379), NadC (COG0157), NadR (COG1056), NadR3 (COG3172)

Pathway or system: NAD biosynthesis.
